A KEGG organism pathway
Organism: Bacillus albus (Prokaryotes > Bacteria > Bacilli > Bacillus)
The steps and any description are KEGG's general ones. This genome's genes are matched to them by orthology.

[Genes]
- eno (QRY64_28385): phosphopyruvate hydratase [K01689; EC 4.2.1.11]
- pnp (QRY64_21920): polyribonucleotide nucleotidyltransferase [K00962; EC 2.7.7.8]
- rnr (QRY64_28355): ribonuclease R [K12573; EC 3.1.13.1]
- QRY64_03655: DEAD/DEAH box helicase [K05592; EC 5.6.2.7]
- QRY64_14625: DEAD/DEAH box helicase [K05592; EC 5.6.2.7]
- dbpA (QRY64_30040): ATP-dependent RNA helicase DbpA [K05592; EC 5.6.2.7]
- QRY64_09835: ATP-dependent DNA helicase RecQ [K03654; EC 5.6.2.4]
- recQ (QRY64_15490): DNA helicase RecQ [K03654; EC 5.6.2.4]
- rho (QRY64_29450): transcription termination factor Rho [K03628]
- rny (QRY64_21530): ribonuclease Y [K18682; EC 3.1.-.-]
- QRY64_10490: ribonuclease J [K12574; EC 3.1.-.-]
- QRY64_21620: ribonuclease J [K12574; EC 3.1.-.-]
- rnjA (QRY64_22775): ribonuclease J1 [K12574; EC 3.1.-.-]
- pfkA (QRY64_25905): 6-phosphofructokinase [K00850; EC 2.7.1.11]
- dnaK (QRY64_24480): chaperone protein DnaK [K04043]
- groEL (QRY64_03835): chaperonin GroEL [K04077; EC 5.6.1.7]
- hfq (QRY64_01280): RNA chaperone Hfq [K03666]
- hfq (QRY64_10565): RNA chaperone Hfq [K03666]
- hfq (QRY64_21170): RNA chaperone Hfq [K03666]
- QRY64_22860: polyphosphate kinase [K00937; EC 2.7.4.1]

The pathway described above: RNA degradation - Bacillus albus
KEGG pathway balu03018
Class: Genetic Information Processing > Folding, sorting and degradation
